A KEGG organism pathway
Organism: Chryseobacterium oryzae (Prokaryotes > Bacteria > Bacteroidota > Chryseobacterium)
Projected from a reference pathway through KEGG orthologs, so not all of it need apply to this organism.

[Reaction sequence 1]
1) L-Serine + L-Homocysteine => L-Cystathionine. L-Serine + L-Homocysteine <=> L-Cystathionine + H2O (R01290, EC 4.2.1.22). Catalysed by cystathionine beta-synthase: MTP08_07510, MTP08_09585.
2) L-Cystathionine => L-Cysteine. L-Cystathionine + H2O <=> L-Cysteine + Ammonia + 2-Oxobutanoate (R01001, EC 4.4.1.1). Catalysed by cystathionine gamma-lyase: MTP08_08945.

[Reaction sequence 2 (genes listed for only part of it)]
1) L-Methionine => S-Adenosyl-L-methionine. Orthophosphate + Diphosphate + S-Adenosyl-L-methionine <=> ATP + L-Methionine + H2O (R00177, EC 2.5.1.6). Catalysed by S-adenosylmethionine synthetase: metK (MTP08_12705).
2) S-Adenosyl-L-methionine => S-Adenosyl-L-homocysteine. Reaction R04858. No gene is listed for this step.
3) S-Adenosyl-L-homocysteine => L-Homocysteine. S-Adenosyl-L-homocysteine + H2O <=> Adenosine + L-Homocysteine (R00192, EC 3.13.2.1). Catalysed by adenosylhomocysteinase: ahcY (MTP08_09645).
4) L-Serine + L-Homocysteine => L-Cystathionine. Reaction R01290 (MTP08_07510, MTP08_09585), as in step 1 of reaction sequence 1.

[Reaction sequence 3 (genes listed for only part of it)]
1) Tetrahydrofolate <=> 5,10-Methylenetetrahydrofolate. 5,10-Methylenetetrahydrofolate + Glycine + H2O <=> Tetrahydrofolate + L-Serine (R00945, EC 2.1.2.1). Catalysed by glycine hydroxymethyltransferase: MTP08_03685.
2) 5,10-Methylenetetrahydrofolate <=> 5,10-Methenyltetrahydrofolate. 5,10-Methylenetetrahydrofolate + NADP+ <=> 5,10-Methenyltetrahydrofolate + NADPH (R01220, EC 1.5.1.5). Catalysed by methylenetetrahydrofolate dehydrogenase (NADP+) / methenyltetrahydrofolate cyclohydrolase: MTP08_13500.
3) 5,10-Methenyltetrahydrofolate <=> 10-Formyltetrahydrofolate. 5,10-Methenyltetrahydrofolate + H2O <=> 10-Formyltetrahydrofolate + H+ (R01655, EC 3.5.4.9). Catalysed by methylenetetrahydrofolate dehydrogenase (NADP+) / methenyltetrahydrofolate cyclohydrolase: MTP08_13500.
4) 10-Formyltetrahydrofolate <=> Tetrahydrofolate. Reaction R00943. No gene is listed for this step.

[Further reactions]
- 5-Methyltetrahydrofolate <=> Tetrahydrofolate. 5-Methyltetrahydrofolate + L-Homocysteine <=> Tetrahydrofolate + L-Methionine (R00946, EC 2.1.1.13). Catalysed by 5-methyltetrahydrofolate--homocysteine methyltransferase: MTP08_02340, metH (MTP08_02345).
- Tetrahydrofolate <=> 5,10-Methylenetetrahydrofolate. [Protein]-S8-aminomethyldihydrolipoyllysine + Tetrahydrofolate <=> Dihydrolipoylprotein + 5,10-Methylenetetrahydrofolate + Ammonia (R04125, EC 2.1.2.10). Catalysed by glycine cleavage system T protein (aminomethyltransferase): gcvT (MTP08_04770).
- 5,10-Methylenetetrahydrofolate <=> Dihydrofolate. dUMP + 5,10-Methylenetetrahydrofolate <=> Dihydrofolate + dTMP (R02101, EC 2.1.1.45). Catalysed by thymidylate synthase: MTP08_04230.
- Dihydrofolate <=> Tetrahydrofolate. Tetrahydrofolate + NAD+ <=> Dihydrofolate + NADH + H+ (R00936, EC 1.5.1.3). Catalysed by dihydrofolate reductase: MTP08_02420.
- Dihydrofolate <=> Tetrahydrofolate. Tetrahydrofolate + NADP+ <=> Dihydrofolate + NADPH + H+ (R00939, EC 1.5.1.3). Catalysed by dihydrofolate reductase: MTP08_02420.
- 5,10-Methylenetetrahydrofolate => 5-Methyltetrahydrofolate. 5-Methyltetrahydrofolate + NAD+ <=> 5,10-Methylenetetrahydrofolate + NADH + H+ (R07168, EC 1.5.1.54). Catalysed by methylenetetrahydrofolate reductase (NADH): metF (MTP08_02350).
- 5,10-Methenyltetrahydrofolate => Folinic acid. Folinic acid <=> 5,10-Methenyltetrahydrofolate + H2O (R02300, EC 2.1.2.10). Catalysed by glycine cleavage system T protein (aminomethyltransferase): gcvT.
- 5,10-Methenyltetrahydrofolate => Tetrahydrofolate. 5'-Phosphoribosylglycinamide + 5,10-Methenyltetrahydrofolate + H2O <=> 5'-Phosphoribosyl-N-formylglycinamide + Tetrahydrofolate (R04326, EC 2.1.2.2). Catalysed by phosphoribosylglycinamide formyltransferase 1: purN (MTP08_07595).
- 10-Formyltetrahydrofolate <=> Tetrahydrofolate. 10-Formyltetrahydrofolate + 5'-Phosphoribosylglycinamide <=> Tetrahydrofolate + 5'-Phosphoribosyl-N-formylglycinamide (R04325, EC 2.1.2.2). Catalysed by phosphoribosylglycinamide formyltransferase 1: purN.
- 10-Formyltetrahydrofolate <=> Tetrahydrofolate. 10-Formyltetrahydrofolate + 1-(5'-Phosphoribosyl)-5-amino-4-imidazolecarboxamide <=> Tetrahydrofolate + 1-(5'-Phosphoribosyl)-5-formamido-4-imidazolecarboxamide (R04560, EC 2.1.2.3). Catalysed by phosphoribosylaminoimidazolecarboxamide formyltransferase / IMP cyclohydrolase: purH (MTP08_07590).
- Folate => Tetrahydrofolate. Tetrahydrofolate + 2 NAD+ <=> Folate + 2 NADH + 2 H+ (R00937, EC 1.5.1.3). Catalysed by dihydrofolate reductase: MTP08_02420.
- Folate => Tetrahydrofolate. Tetrahydrofolate + 2 NADP+ <=> Folate + 2 NADPH + 2 H+ (R00940, EC 1.5.1.3). Catalysed by dihydrofolate reductase: MTP08_02420.
- Folate <=> Dihydrofolate. Dihydrofolate + NAD+ <=> Folate + NADH + H+ (R02235, EC 1.5.1.3). Catalysed by dihydrofolate reductase: MTP08_02420.
- Folate <=> Dihydrofolate. Dihydrofolate + NADP+ <=> Folate + NADPH + H+ (R02236, EC 1.5.1.3). Catalysed by dihydrofolate reductase: MTP08_02420.

[Other genes on the map]
- gcvP (MTP08_08330): aminomethyl-transferring glycine dehydrogenase [K00281; EC 1.4.4.2]
- lpdA (MTP08_08275): dihydrolipoyl dehydrogenase [K00382; EC 1.8.1.4]
- lpdA (MTP08_08900): dihydrolipoyl dehydrogenase [K00382; EC 1.8.1.4]
- gcvH (MTP08_02720): glycine cleavage system protein GcvH [K02437]

This pathway is One carbon pool by folate - Chryseobacterium oryzae.
KEGG pathway corz00670
Class: Metabolism > Metabolism of cofactors and vitamins

[Modules complete in this genome]
- Cysteine biosynthesis, homocysteine + serine => cysteine (M00338)
- Glycine cleavage system (M00621)
